A KEGG organism pathway
Organism: Capsulimonas corticalis (Prokaryotes > Bacteria > Armatimonadota > Capsulimonas)
Genes are placed on KEGG's reference pathway by orthology. The organism may not use every step.

## Genes
* eno (CCAX7_31300): enolase [K01689; EC 4.2.1.11]
* pnp (CCAX7_43150): polyribonucleotide nucleotidyltransferase [K00962; EC 2.7.7.8]
* rhlE1 (CCAX7_006160): ATP-dependent RNA helicase RhlE [K11927; EC 5.6.2.7]
* rhlE (CCAX7_29500): RNA helicase [K11927; EC 5.6.2.7]
* CCAX7_65810: hypothetical protein [K05592; EC 5.6.2.7]
* CCAX7_005080: ATP-dependent DNA helicase RecQ [K03654; EC 5.6.2.4]
* rho (CCAX7_50720): transcription termination factor Rho [K03628]
* rny (CCAX7_12740): ribonuclease Y [K18682; EC 3.1.-.-]
* rnj (CCAX7_43230): ribonuclease J [K12574; EC 3.1.-.-]
* dnaK_1 (CCAX7_29780): chaperone protein DnaK [K04043]
* dnaK_2 (CCAX7_52970): chaperone protein DnaK [K04043]
* groL1_1 (CCAX7_33400): 60 kDa chaperonin 1 [K04077; EC 5.6.1.7]
* groL1_2 (CCAX7_37780): 60 kDa chaperonin 1 [K04077; EC 5.6.1.7]
* CCAX7_38110: hypothetical protein [K03666]
* ppk (CCAX7_001480): polyphosphate kinase [K00937; EC 2.7.4.1]

The pathway described above: RNA degradation - Capsulimonas corticalis
KEGG pathway ccot03018
Class: Genetic Information Processing > Folding, sorting and degradation
